# 676733542 targets

Organism: Sisymbrium irio
Source: PlantRegMap
Method: promoter motif matches that lie in conserved elements or pass the FunTFBS conservation filter

Targets with a functional binding site (FunTFBS) (25):
676761268, 676749526, 676743066, 676767190, 676786106, 676784450, 676761412, 676767384, 676726652, 676753642, 676777600, 676794560, 676760922, 676721104, 676760602, 676726770, 676756862, 676784452, 676748514, 676734334, 676770364, 676716888, 676776904, 676755704, 676758726

Targets with a motif in a conserved element (134):
676708374, 676708428, 676708876, 676709028, 676712716, 676713566, 676714166, 676715584, 676716212, 676716894, 676717698, 676717890, 676718104, 676718112, 676721534, 676721580, 676721696, 676723236, 676723590, 676723592, 676723640, 676723654, 676724702, 676726792, 676727248,
676727400, 676727884, 676728294, 676728404, 676729294, 676729496, 676729722, 676730212, 676730630, 676730632, 676732684, 676733302, 676733506, 676734034, 676734036, 676734666, 676734994, 676735126, 676735422, 676735424, 676735898, 676735930, 676737106, 676737422, 676737600,
676737788, 676737972, 676738000, 676738434, 676739250, 676742514, 676743076, 676743372, 676744050, 676745996, 676747322, 676748084, 676748086, 676748160, 676749116, 676749314, 676749484, 676749914, 676750596, 676751914, 676753142, 676753190, 676753196, 676753868, 676754746,
676754824, 676755572, 676755810, 676755970, 676756530, 676757104, 676757846, 676759896, 676760876, 676761700, 676762118, 676763544, 676763668, 676764910, 676765062, 676765220, 676765222, 676767818, 676768786, 676768836, 676772166, 676772174, 676772302, 676772862, 676774534,
676775852, 676777498, 676778854, 676779222, 676780744, 676780930, 676780982, 676781018, 676781232, 676781412, 676782124, 676782602, 676783160, 676784150, 676784214, 676784372, 676784604, 676784644, 676787920, 676788858, 676788862, 676788886, 676788942, 676788974, 676788996,
676789170, 676789192, 676789558, 676789964, 676789966, 676791072, 676791074, 676794170, 676794220
